MapMan bin: Lipid metabolism > lipid degradation > fatty acid degradation > glyoxylate cycle > citrate synthase
Species: Tarenaya hassleriana
Database: MapMan bin assignment (PLAZA 5.0)
Identifier: 5.7.3.6.1
Parent bin: Lipid metabolism > lipid degradation > fatty acid degradation > glyoxylate cycle

Genes assigned to this bin (2):
- THA.LOC104802267
- THA.LOC104803095
